(R)-pantothenate biosynthesis in Chitinivorax tropicus

Class: Cofactor biosynthesis. Proteins placed by automatic annotation (unreviewed entries).

Sub-pathway: (R)-pantoate from 3-methyl-2-oxobutanoate
Step 1 of 2: 3-methyl-2-oxobutanoate hydroxymethyltransferase (EC 2.1.2.11). Genes: panB (HNQ59_001413, A0A840MHK1)
  (6R)-5,10-methylene-5,6,7,8-tetrahydrofolate + 3-methyl-2-oxobutanoate + H2O = 2-dehydropantoate + (6S)-5,6,7,8-tetrahydrofolate [RHEA:11824]
Step 2 of 2: 2-dehydropantoate 2-reductase (EC 1.1.1.169). Genes: HNQ59_003406 (A0A840MUU4)
  (R)-pantoate + NADP(+) = 2-dehydropantoate + NADPH + H(+) [RHEA:16233]

Sub-pathway: (R)-pantothenate from (R)-pantoate and beta-alanine
Step 1 of 1: pantoate--beta-alanine ligase (AMP-forming) (EC 6.3.2.1). Genes: panC (HNQ59_001414, A0A840MLX1)
  (R)-pantoate + beta-alanine + ATP = (R)-pantothenate + AMP + diphosphate + H(+) [RHEA:10912]
